A KEGG organism pathway
Organism: Pygoscelis adeliae (Adelie penguin) (Eukaryotes > Animals > Birds > other Neoaves)
The steps and any description are KEGG's general ones. This genome's genes are matched to them by orthology.
Only part of this genome's gene assignments is listed here.

Interactions and regulation (reference wiring, genes placed by orthology)
  SEC13/SEC31B/SEC31A binds SEC23A group (SEC23A, SEC23B, SEC24C, SEC24A, SEC24B, SEC24D) and SAR1B/SAR1A.
  ERO1A/ERO1B activates P4HB group (P4HB, PDIA4, PDIA6, ERP29, TXNDC5).
  UBXN4 group (UBXN4, UBXN2A, UBXN6, NSFL1C) binds VCP.
  NPLOC4 binds VCP and UFD1.
  EIF2AK3 phosphorylates EIF2S1.
  EIF2AK3 activates NFE2L2.
  EIF2S1 activates ATF4.
  WFS1 inhibits ATF6.
  ERN2/ERN1 activates TRAF2 and XBP1.
  TRAF2 activates MAP3K5.
  BCL2 inhibits BAK1.
  BAK1 activates CAPN11/CAPN2.

Genes
  MAN1A1 (103918380): mannosyl-oligosaccharide 1,2-alpha-mannosidase IA [K01230; EC 3.2.1.113]
  MAN1A2 (103921210): mannosyl-oligosaccharide 1,2-alpha-mannosidase IB [K01230; EC 3.2.1.113]
  MAN1C1 (103923712): mannosyl-oligosaccharide 1,2-alpha-mannosidase IC [K01230; EC 3.2.1.113]
  CAPN11 (103922858): LOW QUALITY PROTEIN: calpain-11 [K01367; EC 3.4.22.52]
  NGLY1 (103917107): peptide-N(4)-(N-acetyl-beta- glucosaminyl)asparagine amidase [K01456; EC 3.5.1.52]
  BCL2 (103919231): apoptosis regulator Bcl-2 [K02161]
  SKP1 (103915789): S-phase kinase-associated protein 1 [K03094]
  TRAF2 (103921138): TNF receptor-associated factor 2 [K03173; EC 2.3.2.27]
  EIF2S1 (103914348): eukaryotic translation initiation factor 2 subunit 1 [K03237]
  HSPA8 (103924822): heat shock cognate 71 kDa protein [K03283]
  CUL1 (103916089): cullin 1 [K03347]
  CAPN2 (103925056): calpain-2 catalytic subunit [K03853; EC 3.4.22.53]
  RBX1 (103915729): E3 ubiquitin-protein ligase RBX1 [K03868; EC 2.3.2.32]
  HSP90AA1 (103920298): heat shock protein HSP 90-alpha [K04079]
  HSP90AB1 (103922900): heat shock protein HSP 90-beta [K04079]
  ATF4 (103915003): cyclic AMP-dependent transcription factor ATF-4 [K04374]
  MAP3K5 (103912745): LOW QUALITY PROTEIN: mitogen-activated protein kinase kinase kinase 5 [K04426; EC 2.7.11.25]
  MAPK8 (103913739): mitogen-activated protein kinase 8 isoform X1 [K04440; EC 2.7.11.24]
  MAPK9 (103915758): mitogen-activated protein kinase 9 isoform X1 [K04440; EC 2.7.11.24]
  MAPK10 (103918603): mitogen-activated protein kinase 10 isoform X1 [K04440; EC 2.7.11.24]
  UBQLN4 (103913891): ubiquilin-4 isoform X1 [K04523]
  UBQLN1 (103920447): ubiquilin-1 [K04523]
  UBE2J2 (103917951): ubiquitin-conjugating enzyme E2 J2 [K04554; EC 2.3.2.23]
  UBE2G2 (103913686): ubiquitin-conjugating enzyme E2 G2 isoform X1 [K04555; EC 2.3.2.23]
  PRKN (103914151): E3 ubiquitin-protein ligase parkin [K04556; EC 2.3.2.31]
  NFE2L2 (103924007): nuclear factor erythroid 2-related factor 2 [K05638]
  UBE2D1 (103918457): ubiquitin-conjugating enzyme E2 D1 isoform X1 [K06689; EC 2.3.2.23]
  UBE2D3 (103919522): ubiquitin-conjugating enzyme E2 D3 isoform X1 [K06689; EC 2.3.2.23]
  103921593: LOW QUALITY PROTEIN: ubiquitin-conjugating enzyme E2 D2-like [K06689; EC 2.3.2.23]
  STT3B (103917068): LOW QUALITY PROTEIN: dolichyl-diphosphooligosaccharide--protein glycosyltransferase subunit STT3B [K07151; EC 2.4.99.18]
  STT3A (103924088): dolichyl-diphosphooligosaccharide--protein glycosyltransferase subunit STT3A [K07151; EC 2.4.99.18]
  MBTPS2 (103914502): membrane-bound transcription factor site-2 protease [K07765; EC 3.4.24.85]
  SAR1B (103915783): GTP-binding protein SAR1b [K07953; EC 3.6.5.-]
  SAR1A (103918469): GTP-binding protein SAR1a [K07953; EC 3.6.5.-]
  CANX (103915752): calnexin [K08054]
  PDIA3 (103925983): protein disulfide-isomerase A3 [K08056; EC 5.3.4.1]
  CALR3 (103912196): calreticulin [K08057]
  MBTPS1 (103914198): membrane-bound transcription factor site-1 protease [K08653; EC 3.4.21.112]
  ERN2 (103913928): LOW QUALITY PROTEIN: serine/threonine-protein kinase/endoribonuclease IRE2 [K08852; EC 2.7.11.1, 3.1.26.-]
  ERN1 (103916657): serine/threonine-protein kinase/endoribonuclease IRE1 [K08852; EC 2.7.11.1, 3.1.26.-]
  EIF2AK3 (103923526): eukaryotic translation initiation factor 2-alpha kinase 3 [K08860; EC 2.7.11.1]
  XBP1 (103922653): LOW QUALITY PROTEIN: X-box-binding protein 1 [K09027]
  ATF6 (103913996): LOW QUALITY PROTEIN: cyclic AMP-dependent transcription factor ATF-6 alpha [K09054]
  SEC61B (103917757): protein transport protein Sec61 subunit beta [K09481]
  HSPH1 (103920082): heat shock protein 110kDa [K09485]
  HSPA4L (103926116): heat shock protein 110kDa [K09485]
  HYOU1 (103916414): hypoxia up-regulated 1 [K09486]
  HSP90B1 (103924528): endoplasmin [K09487]
  HSPA5 (103925616): 78 kDa glucose-regulated protein [K09490; EC 5.6.1.10]
  DNAJA1 (103921040): dnaJ homolog subfamily A member 1 [K09502]
  DNAJA2 (103913793): DnaJ homolog subfamily A member 2 [K09503]
  103912771: DnaJ homolog subfamily B member 1 [K09507]
  DNAJB2 (103920504): DnaJ homolog subfamily B member 2 [K09508]
  DNAJB11 (103915967): DnaJ homolog subfamily B member 11 [K09517]
  DNAJB12 (103918465): DnaJ homolog subfamily B member 12 [K09518]
  DNAJC1 (103922468): DnaJ homolog subfamily C member 1 [K09521]
  DNAJC3 (103918274): DnaJ homolog subfamily C member 3 [K09523]
  DNAJC5 (103917767): DnaJ homolog subfamily C member 5 [K09525]
  103926248: DnaJ homolog subfamily C member 5 [K09525]
  DNAJC10 (103923808): dnaJ homolog subfamily C member 10 [K09530; EC 1.8.4.-]
  SEC63 (103920243): translocation protein SEC63 [K09540]
  CRYAA (103920303): crystallin, alpha A [K09541]
  CRYAB (103921549): crystallin, alpha B [K09542]
  BAG1 (103922352): BAG family molecular chaperone regulator 1 [K09555]
  BAG2 (103924685): BCL2-associated athanogene 2 [K09556]
  P4HB (103917460): protein disulfide-isomerase [K09580; EC 5.3.4.1]
  PDIA4 (103916092): protein disulfide-isomerase A4 [K09582; EC 5.3.4.1]
  PDIA6 (103924049): protein disulfide-isomerase A6 [K09584; EC 5.3.4.1]
  ERP29 (103925705): endoplasmic reticulum resident protein 29 [K09586]
  LMAN1 (103922228): protein ERGIC-53 [K10080]
  LMAN2 (103912294): vesicular integral-membrane protein VIP36 [K10082]
  EDEM1 (103922489): ER degradation enhancer, mannosidase alpha-like 1 [K10084]
  EDEM2 (103912427): ER degradation enhancer, mannosidase alpha-like 2 [K10085]
  EDEM3 (103917513): ER degradation enhancer, mannosidase alpha-like 3 [K10086]
  FBXO2 (103917985): F-box protein 2 [K10099]
  103917984: F-box protein 6 [K10100]
  UBE2G1 (103912906): ubiquitin-conjugating enzyme E2 G1 [K10575; EC 2.3.2.23]
  UBE2J1 (103924555): ubiquitin-conjugating enzyme E2 J1 [K10578; EC 2.3.2.23]
  UBE4B (103918036): ubiquitin conjugation factor E4 B [K10597; EC 2.3.2.27]
  AMFR (103914205): E3 ubiquitin-protein ligase AMFR [K10636; EC 2.3.2.36]
  MARCHF6 (103917793): E3 ubiquitin-protein ligase MARCH6 isoform X1 [K10661; EC 2.3.2.27]
  RNF185 (103922627): E3 ubiquitin-protein ligase RNF185 [K10666; EC 2.3.2.27]
  RAD23B (103918102): UV excision repair protein RAD23 [K10839]
  ERO1A (103916007): ERO1-like protein alpha [K10950; EC 1.8.4.-]
  SEC61A1 (103914411): protein transport protein Sec61 subunit alpha isoform 1 [K10956]
  SEC61A2 (103915025): protein transport protein Sec61 subunit alpha isoform 2 [K10956]
  ERO1B (103921273): ERO1-like protein beta [K10976; EC 1.8.4.-]
  DERL1 (103916391): Derlin-1 [K11519]
  UGGT1 (103912613): UDP-glucose:glycoprotein glucosyltransferase [K11718; EC 2.4.1.-]
  UGGT2 (103918271): UDP-glucose:glycoprotein glucosyltransferase [K11718; EC 2.4.1.-]
  ATXN3 (103913005): LOW QUALITY PROTEIN: ataxin-3 [K11863; EC 3.4.22.-]
  SEC62 (103924955): translocation protein SEC62 [K12275]
  RPN1 (103914407): dolichyl-diphosphooligosaccharide---protein glycosyltransferase subunit 1 (ribophorin I) [K12666]
  RPN2 (103912444): dolichyl-diphosphooligosaccharide---protein glycosyltransferase subunit 2 (ribophorin II) [K12667]
  SSR1 (103919077): translocon-associated protein subunit alpha [K13249]
  SSR2 (103913885): translocon-associated protein subunit beta [K13250]
  103919475: LOW QUALITY PROTEIN: translocon-associated protein subunit beta-like [K13250]
  SSR3 (103925301): translocon-associated protein subunit gamma [K13251]
  VCP (103922309): transitional endoplasmic reticulum ATPase [K13525]
  YOD1 (103919838): ubiquitin thioesterase OTU1 [K13719; EC 3.1.2.-]
  TXNDC5 (103919080): LOW QUALITY PROTEIN: thioredoxin domain-containing protein 5 [K13984; EC 5.3.4.1]
  DERL2 (103912912): Derlin-2/3 [K13989]
  DERL3 (103922671): Derlin-2/3 [K13989]
  CKAP4 (103924535): cytoskeleton-associated protein 4 [K13999]
  RRBP1 (103921493): ribosome-binding protein 1 [K14000]
  SIL1 (103921954): nucleotide exchange factor SIL1 [K14001]
  SEC13 (103913612): protein SEC13 homolog [K14004]
  SEC31B (103915556): protein transport protein Sec31B [K14005]
  SEC31A (103918543): protein transport protein Sec31A isoform X1 [K14005]
  SEC23A (103912953): protein transport protein Sec23A [K14006]
  SEC23B (103921491): protein transport protein Sec23B [K14006]
  SEC24C (103915580): protein transport protein Sec24C isoform X1 [K14007]
  SEC24A (103915781): protein transport protein Sec24A [K14007]
  SEC24B (103919542): LOW QUALITY PROTEIN: protein transport protein Sec24B [K14007]
  SEC24D (103926101): protein transport protein Sec24D [K14007]
  ERLEC1 (103913150): endoplasmic reticulum lectin 1 [K14008]
  103919256: translocating chain-associated membrane protein 1 [K14010]
  TRAM1 (103926235): translocating chain-associated membrane protein 1 [K14010]
  UBXN6 (103917778): UBX domain-containing protein 6 [K14011]
  NSFL1C (103919494): NSFL1 cofactor p47 [K14012]
  NPLOC4 (103926426): nuclear protein localization protein 4 homolog [K14015]
  UFD1 (103912355): ubiquitin fusion degradation protein 1 homolog isoform X1 [K14016]
  PLAA (103921050): phospholipase A-2-activating protein [K14018]
  WFS1 (103920952): wolfamin [K14020]
  BAK1 (103919822): bcl-2 homologous antagonist/killer [K14021]
  SELENOS (103914827): selenoprotein S [K14025]
  SEL1L (103913071): SEL1 protein [K14026]
  HERPUD1 (103913523): homocysteine-responsive endoplasmic reticulum-resident ubiquitin-like domain member 1 protein [K14027]
  MAGT1 (103920170): magnesium transporter protein 1 [K19478]
  TUSC3 (103926337): tumor suppressor candidate 3 [K19478]
  MAN1B1 (103915501): endoplasmic reticulum mannosyl-oligosaccharide 1,2-alpha-mannosidase [K23741; EC 3.2.1.209]
  UBXN4 (103912626): UBX domain-containing protein 1/4 [K24348]
  UBXN2A (103913186): UBX domain-containing protein 2A [K24349]
  OSTC (103919540): oligosaccharyltransferase complex subunit OSTC [K26501]

Name of this pathway: Protein processing in endoplasmic reticulum - Pygoscelis adeliae (Adelie penguin)
KEGG pathway padl04141
Class: Genetic Information Processing > Folding, sorting and degradation
